Isoleucine, leucine, valine biosynthesis in Undibacterium parvum DSM 23061

Genome GCF_003955735.1 (Betaproteobacteria); 11 of 11 orthologous groups present.

- IlvA, Threonine deaminase (COG1171; EC 4.3.1.19): EJN92_RS02930 (WP_126126454.1, 326 aa), EJN92_RS10130 (WP_126127707.1, 319 aa), EJN92_RS12535 (WP_126128132.1, 511 aa)
- IlvB, Acetolactate synthase large subunit (COG0028; EC 2.2.1.6): EJN92_RS12715 (WP_126128166.1, 564 aa), EJN92_RS20785 (WP_126129580.1, 571 aa)
- IlvH, Acetolactate synthase small subunit (COG0440; EC 2.2.1.6): EJN92_RS20780 (WP_126129579.1, 163 aa)
- IlvC, Ketol-acid reductoisomerase (COG0059; EC 1.1.1.86): EJN92_RS20775 (WP_126129578.1, 338 aa)
- IlvD, Dihydroxyacid dehydratase (COG0129; EC 4.2.1.9): EJN92_RS02855 (WP_194074959.1, 614 aa), EJN92_RS03660 (WP_126126579.1, 624 aa)
- LeuA, Isopropylmalate synthase (COG0119; EC 2.3.3.13): EJN92_RS01720 (WP_126126254.1, 512 aa), EJN92_RS08240 (WP_126127379.1, 304 aa), EJN92_RS21315 (WP_126129676.1, 573 aa)
- LeuC, 3-isopropylmalate dehydratase large subunit (COG0065; EC 4.2.1.33): EJN92_RS01185 (WP_126126161.1, 467 aa)
- LeuD, 3-isopropylmalate dehydratase small subunit (COG0066; EC 4.2.1.33): EJN92_RS01175 (WP_126126159.1, 215 aa)
- IlvE, Branched-chain amino acid aminotransferase (COG0115; EC 2.6.1.42): EJN92_RS01745 (WP_126126258.1, 330 aa), EJN92_RS06040 (WP_126126985.1, 283 aa), EJN92_RS06575 (WP_227869741.1, 623 aa)
- AspB, Alanine aminotransferase (COG0436; EC 2.6.1.2): EJN92_RS13280 (WP_126128270.1, 445 aa), EJN92_RS17385 (WP_126128972.1, 409 aa), EJN92_RS18570 (WP_126129185.1, 388 aa), EJN92_RS19395 (WP_126129337.1, 388 aa), EJN92_RS19540 (WP_126129362.1, 406 aa)
- TyrB, Aromatic amino acid transferase (COG1448; EC 2.6.1.57): EJN92_RS01770 (WP_126126263.1, 397 aa), EJN92_RS16720 (WP_126128854.1, 404 aa)
